Organism: Glycine max
Source: MapMan bin assignment (PLAZA 5.0)

N-terminal myristoylation (4):
LOC100776780 LOC100787291 LOC100789104 LOC100817419

Cys-linked prenylation (8):
ERA1A, ERA1B, LOC100783982, LOC100788428, LOC100790130, LOC100811502, LOC100819877, LOC121174798

Cys-linked S-acylation (4):
- LOC100777470 (protein S-acyltransferase 24)
- LOC100788923 (protein S-acyltransferase 24)
- LOC100798740 (probable protein S-acyltransferase 23)
- LOC100807263 (probable protein S-acyltransferase 23)

Glycophosphatidylinositol (GPI) anchor addition (43):
LOC100787801, Glyma.20G020033, LOC100791836, Glyma.20G019967, LOC100794102, LOC100775466, LOC100527050, LOC100775816, LOC100797416, LOC100794356, LOC100800363, Glyma.13G059866, Glyma.17G068633, LOC112997672, LOC100806144, Glyma.13G182400, Glyma.17G068567, LOC100796055, LOC100792914, LOC100527590, LOC100527266, LOC100802825, LOC100818480, LOC100806440, LOC100804913,
LOC100796578, Glyma.13G258850, LOC100777192, LOC100805764, LOC100793897, Glyma.13G368132, Glyma.13G258901, LOC100805383, LOC100795421, LOC100794836, LOC100793957, LOC100784506, LOC100802133, Glyma.13G196100, LOC100527883, LOC100796558, LOC100813959, LOC100786062

MapMan bin: Protein modification > lipidation
Identifier: 18.3
Parent bin: Protein modification
Child terms with annotated genes: Protein modification > lipidation > N-terminal myristoylation (4); Protein modification > lipidation > Cys-linked prenylation (8); Protein modification > lipidation > Cys-linked S-acylation (4); Protein modification > lipidation > glycophosphatidylinositol (GPI) anchor addition (43)
